Organism: Virgibacillus pantothenticus. Proteins placed by automatic annotation (unreviewed entries).

Sub-pathway: L-kynurenine from L-tryptophan
Step 1 of 2: tryptophan 2,3-dioxygenase (EC 1.13.11.11). Genes: kynA (AFK71_11125, A0A0L0QLH0)
  L-tryptophan + O2 = N-formyl-L-kynurenine [RHEA:24536]
Step 2 of 2: arylformamidase (EC 3.5.1.9). Genes: kynB (AFK71_11120, A0A0L0QKI6)
  N-formyl-L-kynurenine + H2O = L-kynurenine + formate + H(+) [RHEA:13009]

Pathway: L-tryptophan degradation via kynurenine pathway (amino-acid degradation) in Virgibacillus pantothenticus.
